Exchange and demand reactions in Paenibacillus antarcticus CECT 5836
Subsystem of EMBL GEMs Paenibacillus antarcticus CECT 5836, a genome-scale metabolic model of Paenibacillus antarcticus CECT 5836. It holds 189 reactions.

Boundary reactions, extracellular space, both ways: D-Glucose; H2O; 2',3'-Cyclic AMP; 2',3'-Cyclic CMP; 2',3'-Cyclic GMP; 2',3'-Cyclic UMP; 2-Dehydro-D-gluconate; H+; 2 Hydroxymethyl phenol; 2-Phosphoglycolate; L-Leucine; 3'-AMP; 3'-cmp; 3'-GMP; 3-Methylbutanoic acid; 3-Oxoadipate; L-alanine-D-glutamate-meso-2,6-diaminoheptanedioate; 3'-UMP; L-Alanine; Chloride; L-alanine-D-glutamate-meso-2,6-diaminoheptanedioate-D-alanine; Dextrin; L-Arabinose; L Arabinitol; 4-Aminobutanoate; Acetaldehyde; N-Acetyl-D-glucosamine; Acetate; Choline; Phosphate; Adenosine; Ammonium; Adenine; D-Alanyl-D-alanine; L-Asparagine; L-Cysteine; D-Alanine; L-Glutamine; Glycine; L-Serine; L-Arginine; Cys-Gly; Maltose; Maltotriose; Starch n=1200 repeat units (300 repeat units amylose, 900 repeat units amylopectin, corresponds to potatoe starch); Amylose (n=300 repeat units, alpha-1,4-glc); N-Acetyl-D-glucosamine(anhydrous)N-Acetylmuramic acid; D Arabinose; Fe3+; Arbutin; L-Lysine; Potassium; L-Proline; Cellobiose; Methanol; Butanesulfonate; Butanesulfonate; Butyrate (n-C4:0); Benzoate; Calcium; 1,5-Diaminopentane; Choline sulfate; Citrate; Magnesium; Mn2+; Co2+; Zinc; Succinate; Formate; Oxalate; CO2; Cu2+; Cu+; O2; L-Glutamate; Cytidine; Diacetyl; Deoxycytidine; 2-Dehydro-3-deoxy-D-gluconate; Deoxyribose; D-Serine; D-Galacturonate; Ethanolamine; Ethanesulfonate; Ethanesulfonate; Ethanol; H2; Fe2+; D-Fructose; Fumarate; D-Galactose; D-Glucosamine; Reduced glutathione; D Gluconate; D-Glucuronate; Beta-1,3/1,4-glucan (Barley, n=6, Glc beta1->3,4 Glc); Beta-1,3/1,4-glucan (Barley, n=4, Glc beta1->3,4 Glc); Glycerol 3-phosphate; Glycine betaine; Glycolate; Glycogen (n=1500 repeat units) (glc alpha 1,4/6 glc); Glycerol; Guanosine; Oxidized glutathione; Hydrogen peroxide; Guanine; Hydrogen sulfide; 3-hydroxycinnamic acid; Hexanesulfonate; 4-Hydroxyphenylacetate; Hydroquinone; Hypoxanthine; Taurine; L-Isoleucine; Isethionic acid; Isethionate; Alpha L Arabinan; Lactose; L-Cysteate; L-Lactate; Laminaribiose; Laminarin (n=30 repeat units, beta -1,3 glc); Maltoheptaose; Maltotetraose; D-Mannose; Two linked disacharide pentapeptide murein units (uncrosslinked, middle of chain); Two disacharide linked murein units, pentapeptide crosslinked tetrapeptide (A2pm->D-ala) (middle of chain); Two disacharide linked murein units, pentapeptide corsslinked tripeptide (A2pm->A2pm) (middle of chain); Three linked disacharide pentapeptide murein units (uncrosslinked, middle of chain); Three disacharide linked murein units (pentapeptide crosslinked tetrapeptide (A2pm->D-ala) tetrapeptide corsslinked tetrapeptide (A2pm->D-ala)) (middle of chain); Two disacharide linked murein units, tetrapeptide corsslinked tetrapeptide (A2pm->D-ala) (middle of chain); Three disacharide linked murein units (tetrapeptide crosslinked tetrapeptide (A2pm->D-ala) & tetrapeptide corsslinked tetrapeptide (A2pm->D-ala)) (middle of chain); Two linked disacharide pentapeptide and tetrapeptide murein units (uncrosslinked, middle of chain); Two linked disacharide tetrapeptide murein units (uncrosslinked, middle of chain); Two linked disacharide tetrapeptide and tripeptide murein units (uncrosslinked, middle of chain); Two linked disacharide pentapeptide and tripeptide murein units (uncrosslinked, middle of chain); Melibiose; L-Methionine; L Methionine S oxide; D-Mannitol; Molybdate; Undecaprenyl-diphospho-N-acetylmuramoyl-(N-acetylglucosamine)-L-ala-D-glu-meso-2,6-diaminopimeloyl-D-ala-D-ala; Undecaprenyl diphosphate; Methanesulfonate; Nitrite; Nitrate; Nitric oxide; Uridine; Undecaprenyl diphosphate galactose-rhamnose-mannose-abequose-acetyl; Propionate (n-C3:0).

Boundary reactions, extracellular space, both ways: Putrescine; Pullulan (n=1200 repeat units, alpha-1,4 and alph-1,6 bounds); Pyruvate; Sulfate; Urate; L-Valine; Raffinose; Ribitol; Spermidine; Urea; D-Ribose; Salicin; D-Sorbitol; Sulfite; Sulfur; Sucrose; Sulfoacetate; Sulfoacetate; Thymidine; Toluene; Trehalose; Thiosulfate; Undecaprenyl phosphate; Uracil; Xanthine; Xylan (12 backbone units, 3 glcur side chain); Xylan (4 backbone units, 1 glcur side chain); Xylan (8 backbone units, 2 glcur side chain); Xylotriose; D-Xylose; Xylobiose; L-Xylulose.

Boundary reactions, cytosol, leaves the system: P-Cresol; 4-Hydroxy-benzyl alcohol; 5'-deoxyribose; Bis-molybdopterin guanine dinucleotide; Heme O; Lipoate (protein bound); Siroheme.